A KEGG organism pathway
Organism: Planococcus koreensis (Prokaryotes > Bacteria > Bacilli > Planococcus)
Derived from the reference map by orthology, which does not show that the pathway is active here.
Only part of this genome's gene assignments is listed here.

## Reactions
  Propanoyl-CoA <=> Propenoyl-CoA. Electron-transferring flavoprotein + Propanoyl-CoA <=> Reduced electron-transferring flavoprotein + Propenoyl-CoA (R04432, EC 1.3.8.1). Catalysed by butyryl-CoA dehydrogenase: ACM1PH_07220.
  (R)-Methylmalonyl-CoA <=> Succinyl-CoA (R00833, EC 5.4.99.2). Catalysed by methylmalonyl-CoA mutase: scpA (ACM1PH_00705).
  Propanoyl-CoA <=> Propionyladenylate. Propionyladenylate + CoA <=> AMP + Propanoyl-CoA (R00926, EC 6.2.1.1). Catalysed by acetyl-CoA synthetase: acsA (ACM1PH_17605).
  Propionyladenylate <=> Propanoate. ATP + Propanoate <=> Diphosphate + Propionyladenylate (R01354, EC 6.2.1.1). Catalysed by acetyl-CoA synthetase: acsA.
  Enzyme N6-(dihydrolipoyl)lysine => Enzyme N6-(lipoyl)lysine. Enzyme N6-(dihydrolipoyl)lysine + NAD+ <=> Enzyme N6-(lipoyl)lysine + NADH + H+ (R07618, EC 1.8.1.4). Catalysed by dihydrolipoyl dehydrogenase: lpdA (ACM1PH_04615).
  Succinate <=> Succinyl-CoA. ATP + Succinate + CoA <=> ADP + Orthophosphate + Succinyl-CoA (R00405, EC 6.2.1.5). Catalysed by succinyl-CoA synthetase alpha subunit: sucD (ACM1PH_04005); succinyl-CoA synthetase beta subunit: sucC (ACM1PH_04010).

The pathway described above: Propanoate metabolism - Planococcus koreensis
KEGG pathway pkw00640
Class: Metabolism > Carbohydrate metabolism
